UDP-alpha-D-glucuronate biosynthesis in Endobacter medicaginis

Class: Nucleotide-sugar biosynthesis. Proteins placed by automatic annotation (unreviewed entries).

Sub-pathway: UDP-alpha-D-glucuronate from UDP-alpha-D-glucose
Step 1 of 1: UDP-glucose 6-dehydrogenase (EC 1.1.1.22). Genes: FHR90_000247 (A0A839UYQ7)
  UDP-alpha-D-glucose + 2 NAD(+) + H2O = UDP-alpha-D-glucuronate + 2 NADH + 3 H(+) [RHEA:23596]
